External stimuli response > biotic stress > systemic acquired resistance (SAR)
Galdieria sulphuraria, MapMan bin assignment (Mercator4 X4, Ensembl Plants 39)

Identifier: 26.6.4
Parent bin: External stimuli response > biotic stress
Child terms with annotated genes: External stimuli response > biotic stress > systemic acquired resistance (SAR) > pipecolic acid biosynthesis (1)

External stimuli response > biotic stress > systemic acquired resistance (SAR) > pipecolic acid biosynthesis (1):
- Gasu_28040 (ornithine cyclodeaminase)
